Organism: Photobacterium gaetbulicola Gung47. Proteins placed by automatic annotation (unreviewed entries).

Other members. Genes: H744_1c1517 (A0A0C5WN74)

Pathway: sucrose metabolism (glycan biosynthesis) in Photobacterium gaetbulicola Gung47.
